L-leucine biosynthesis in Bifidobacterium erythrocebi

Class: Amino-acid biosynthesis. Proteins placed by automatic annotation (unreviewed entries).

Sub-pathway: L-leucine from 3-methyl-2-oxobutanoate
Step 1 of 4: 2-isopropylmalate synthase (EC 2.3.3.13). Genes: leuA (G1C98_1506, A0A7Y0EUP9)
  3-methyl-2-oxobutanoate + acetyl-CoA + H2O = (2S)-2-isopropylmalate + CoA + H(+) [RHEA:21524]
Step 2 of 4: 3-isopropylmalate dehydratase (EC 4.2.1.33). Genes: leuD (G1C98_0283, A0A7Y0ESD4), leuC (G1C98_0282, A0A7Y0EUE6)
  (2R,3S)-3-isopropylmalate = (2S)-2-isopropylmalate [RHEA:32287]
Step 3 of 4: 3-isopropylmalate dehydrogenase (EC 1.1.1.85). Genes: leuB (G1C98_1393, A0A7Y0EUG2)
  (2R,3S)-3-isopropylmalate + NAD(+) = 4-methyl-2-oxopentanoate + CO2 + NADH [RHEA:32271]
Step 4 of 4: branched-chain-amino-acid transaminase (EC 2.6.1.42). Genes: G1C98_0821 (A0A7Y0ETD9)
  L-leucine + 2-oxoglutarate = 4-methyl-2-oxopentanoate + L-glutamate [RHEA:18321]
  L-valine + 2-oxoglutarate = 3-methyl-2-oxobutanoate + L-glutamate [RHEA:24813]
  L-isoleucine + 2-oxoglutarate = (S)-3-methyl-2-oxopentanoate + L-glutamate [RHEA:24801]
